Nucleotide salvage pathway in Prevotella aurantiaca JCM 15754
Subsystem of AGORA2 Prevotella aurantiaca JCM 15754, a genome-scale metabolic model of Prevotella aurantiaca JCM 15754, version 2.01. It holds 4 reactions and 3 genes.
Reactions are grouped by the subsystem they have in other AGORA2 strains.

1. Adenine Phosphoribosyltransferase (ADPT), EC 2.4.2.7, 2.4.2.8
   Adenine + 5-Phospho-alpha-D-ribose 1-diphosphate -> AMP + Diphosphate  (cytoplasm)
   Genes: JCM15754_RS04080

2. Guanine Phosphoribosyltransferase (GUAPRT), EC 2.4.2.22, 2.4.2.7, 2.4.2.8
   Guanine + 5-Phospho-alpha-D-ribose 1-diphosphate -> GMP + Diphosphate  (cytoplasm)
   Genes: JCM15754_RS09015

3. Hypoxanthine Phosphoribosyltransferase (Hypoxanthine) (HXPRT), EC 2.4.2.8
   Hypoxanthine + 5-Phospho-alpha-D-ribose 1-diphosphate -> IMP + Diphosphate  (cytoplasm)
   Genes: JCM15754_RS09015

4. uracil phosphoribosyltransferase (UPPRT), EC 2.4.2.9
   5-Phospho-alpha-D-ribose 1-diphosphate + uracil -> Diphosphate + UMP  (cytoplasm)
   Genes: unknown gene and JCM15754_RS11475